Glycerolipid metabolism in unclassified Ruminococcus (metagenomic species pangenome msp_0434)
Subsystem of Gut microbiome atlas model msp_0434, a genome-scale metabolic model of unclassified Ruminococcus (metagenomic species pangenome msp_0434). It holds 12 reactions.
The model file names no subsystems; reactions are grouped by the subsystem or pathway that their identifiers have in BiGG, VMH, KEGG or MetaCyc, so a group may be only a fragment of its pathway.

1. Glycerol:NAD+ oxidoreductase (rxn00763), EC 1.1.1.1, 1.1.1.2, 1.1.1.21, 1.1.1.72
   NADH + H+ + D-Glyceraldehyde → NAD + Glycerol  (cytosol)

2. Glycerol:NADP+ oxidoreductase (rxn00765), EC 1.1.1.1, 1.1.1.2, 1.1.1.21, 1.1.1.72
   NADPH + H+ + D-Glyceraldehyde → NADP + Glycerol  (cytosol)

3. D-Glyceraldehyde:NAD+ oxidoreductase (rxn01286), EC 1.2.1.3
   H2O + NAD + D-Glyceraldehyde → NADH + 2 H+ + Glycerate  (cytosol)

4. acyl-CoA:sn-glycerol-3-phosphate 1-O-acyltransferase (rxn05901), EC 2.3.1.15
   Glycerol-3-phosphate + Acyl-CoA → CoA + 1-Acyl-sn-glycerol 3-phosphate  (cytosol)

5. 1-acylglycerol-3-phosphate O-acyltransferase (rxn06140), EC 2.3.1.51
   1-Acyl-sn-glycerol 3-phosphate + Acyl-CoA → CoA + 1,2-diacyl-sn-glycerol 3-phosphate  (cytosol)

6. Digalactosyl-diacylglycerol galactohydrolase (rxn11609), EC 3.2.1.22
   H2O + DGDG → Galactose + MGDG  (cytosol)

7. Glycerol-ester acylhydrolase (rxn00983), EC 3.1.1.23, 3.1.1.79
   H2O + Glyceride → Carboxylic acid + H+ + Glycerol  (cytosol)

8. ATP:1,2-diacylglycerol 3-phosphotransferase (rxn06139), EC 2.7.1.107
   ATP + 1,2-Diacyl-sn-glycerol → ADP + 1,2-diacyl-sn-glycerol 3-phosphate  (cytosol)

9. 1,2-Diacyl-sn-glycerol acylhydrolase (rxn06217), EC 3.1.1.3, 3.1.1.79
   H2O + 1,2-Diacyl-sn-glycerol → Carboxylic acid + H+ + Glyceride  (cytosol)

10. UDPglucose:1,2-diacylglycerol 3-D-glucosyltransferase (rxn06219), EC 2.4.1.157
   UDP-glucose + 1,2-Diacyl-sn-glycerol ⇌ UDP + Glcbeta1->3acyl2Gro  (cytosol)

11. Diglucosyl diacylglycerol synthase (rxn06671), EC 2.4.1.-
   UDP-glucose + Glcbeta1->3acyl2Gro ⇌ UDP + Diglucosyl-diacylglycerol  (cytosol)

12. Phosphatidylglycerol:membrane-derived-oligosaccharide-D-glucose (rxn06850), EC 2.7.8.20
   Phosphatidylglycerol + Diglucosyl-diacylglycerol ⇌ 1,2-Diacyl-sn-glycerol + Glycerophosphoglycoglycerolipid  (cytosol)